Organism: Neiella litorisoli. Proteins placed by automatic annotation (unreviewed entries).

Sub-pathway: deamido-NAD(+) from nicotinate D-ribonucleotide
Step 1 of 1: nicotinate-nucleotide adenylyltransferase (EC 2.7.7.18). Genes: nadD (IC617_10020, A0A8J6UPY4)
  nicotinate beta-D-ribonucleotide + ATP + H(+) = deamido-NAD(+) + diphosphate [RHEA:22860]

Sub-pathway: NAD(+) from deamido-NAD(+) (L-Gln route)
Step 1 of 1: NAD(+) synthase (glutamine-hydrolyzing) (EC 6.3.5.1). Genes: nadE (IC617_05580, A0A8J6UPM9)
  deamido-NAD(+) + L-glutamine + ATP + H2O = L-glutamate + AMP + diphosphate + NAD(+) + H(+) [RHEA:24384]

Sub-pathway: iminoaspartate from L-aspartate (oxidase route)
Step 1 of 1: L-aspartate oxidase (EC 1.4.3.16). Genes: nadB (IC617_11190, A0A8J6QIQ1)
  L-aspartate + O2 = iminosuccinate + H2O2 [RHEA:25876]

Sub-pathway: quinolinate from iminoaspartate
Step 1 of 1: quinolinate synthase (EC 2.5.1.72). Genes: nadA (IC617_02415, A0A8J6QI52)
  iminosuccinate + dihydroxyacetone phosphate = quinolinate + phosphate + 2 H2O + H(+) [RHEA:25888]

Not placed at a step:
Other members. Genes: nadC (IC617_11100, A0A8J6QRB4)

Pathway: NAD(+) biosynthesis (cofactor biosynthesis) in Neiella litorisoli.
